Organism: Eragrostis curvula
Source: MapMan bin assignment (PLAZA 5.0)

Subgroup 1 (11):
EJB05_10397, EJB05_06757, EJB05_28726, EJB05_10518, EJB05_56937, EJB05_11772, EJB05_11760, EJB05_58014, EJB05_22988, EJB05_06766, EJB05_07014

Hydrolysis activating (2):
EJB05_25276, EJB05_01650

Recycling (6):
EJB05_01555, EJB05_05433, EJB05_19255, EJB05_22588, EJB05_00308, EJB05_42459

Subgroup 4 (1):
EJB05_28168

Kinase (2):
EJB05_38938, EJB05_38939

Kinase co-activator (1):
EJB05_04825

Kinase regulator (1):
EJB05_19124

MapMan bin: Protein biosynthesis > translation initiation > Pre-Initiation Complex (PIC) module > eIF2 Met-tRNA binding factor activity
Identifier: 17.4.1.2
Parent bin: Protein biosynthesis > translation initiation > Pre-Initiation Complex (PIC) module
Child terms with annotated genes: Protein biosynthesis > translation initiation > Pre-Initiation Complex (PIC) module > eIF2 Met-tRNA binding factor activity > eIF2 Met-tRNA binding factor complex (11); Protein biosynthesis > translation initiation > Pre-Initiation Complex (PIC) module > eIF2 Met-tRNA binding factor activity > eIF2-GTP hydrolysis activating factor (eIF5) (2); Protein biosynthesis > translation initiation > Pre-Initiation Complex (PIC) module > eIF2 Met-tRNA binding factor activity > eIF2-GDP recycling complex (eIF2B) (6); Protein biosynthesis > translation initiation > Pre-Initiation Complex (PIC) module > eIF2 Met-tRNA binding factor activity > eIF2-regulatory factor (eIF5C) (1); Protein biosynthesis > translation initiation > Pre-Initiation Complex (PIC) module > eIF2 Met-tRNA binding factor activity > eIF2-alpha kinase (GCN2) (2); Protein biosynthesis > translation initiation > Pre-Initiation Complex (PIC) module > eIF2 Met-tRNA binding factor activity > eIF2-alpha kinase co-activator (ILITHYIA/GCN1) (1); Protein biosynthesis > translation initiation > Pre-Initiation Complex (PIC) module > eIF2 Met-tRNA binding factor activity > eIF2-alpha kinase regulator (GCN20) (1)
